Organism: Corynebacterium pseudogenitalium ATCC 33035. Proteins placed by automatic annotation (unreviewed entries).

Sub-pathway: carbamoyl phosphate from bicarbonate
Step 1 of 1: carbamoyl-phosphate synthase (glutamine-hydrolyzing) (EC 6.3.5.5). Genes: carA (HMPREF0305_10283, E2S181)
  hydrogencarbonate + L-glutamine + 2 ATP + H2O = carbamoyl phosphate + L-glutamate + 2 ADP + phosphate + 2 H(+) [RHEA:18633]
  L-glutamine + H2O = L-glutamate + NH4(+) [RHEA:15889]
Step 1 of 1: carbamoyl-phosphate synthase (glutamine-hydrolyzing) (EC 6.3.5.5); carbamoyl-phosphate synthase (ammonia) (EC 6.3.4.16). Genes: carB (HMPREF0305_10282, E2S180)
  hydrogencarbonate + L-glutamine + 2 ATP + H2O = carbamoyl phosphate + L-glutamate + 2 ADP + phosphate + 2 H(+) [RHEA:18633]
  hydrogencarbonate + NH4(+) + 2 ATP = carbamoyl phosphate + 2 ADP + phosphate + 2 H(+) [RHEA:18029]

Sub-pathway: L-arginine from L-ornithine and carbamoyl phosphate
Step 2 of 3: argininosuccinate synthase (EC 6.3.4.5). Genes: argG (HMPREF0305_11248, E2S3Z6)
  L-citrulline + L-aspartate + ATP = 2-(N(omega)-L-arginino)succinate + AMP + diphosphate + H(+) [RHEA:10932]
Step 3 of 3: argininosuccinate lyase (EC 4.3.2.1). Genes: argH (HMPREF0305_11247, E2S3Z5)
  2-(N(omega)-L-arginino)succinate = fumarate + L-arginine [RHEA:24020]

Not placed at a step:
Other members. Genes: argR (HMPREF0305_11249, E2S3Z7)

Pathway: L-arginine biosynthesis (amino-acid biosynthesis) in Corynebacterium pseudogenitalium ATCC 33035.
